GDP-L-fucose biosynthesis I (from GDP-D-mannose)

Organism: Panicum hallii var. hallii ("HAL2")
Source: Plant Reactome R-PHH-1119620

Inferred computationally, by protein orthology, from the curated rice pathway; names of forms and residue numbers follow that pathway's proteins.

Parent pathway: Carbohydrate metabolism

Steps in order:

Step 1. GDP-mannose 4,6-dehydratase
Equation: GDP-Man [cytosol] => H2O [cytosol] + GDP-4-dehydro-6-deoxy-D-mannose [cytoplasm]
Catalysed by: GDP-mannose 4,6-dehydratase [Golgi membrane], GDP-mannose 4,6-dehydratase activity (EC 4.2.1.47)
Where:
  GDP-Man = GDP-alpha-D-mannose(2-)
  GDP-4-dehydro-6-deoxy-D-mannose = GDP-4-dehydro-6-deoxy-alpha-D-mannose
  GDP-mannose 4,6-dehydratase = any of GQ55_2G310900, GQ55_7G284500, Homologues of GDP-mannose 4,6 dehydratase 2 (LOC_OS06G04620.1), GQ55_1G418600, GQ55_9G506400, GQ55_9G522500, GQ55_9G541700, Homologues of NAD dependent epimerase/dehydratase family protein (LOC_OS06G08810.1), GQ55_2G022100, GQ55_9G522400, GQ55_9G587500
  Homologues of GDP-mannose 4,6 dehydratase 2 (LOC_OS06G04620.1) = any of GQ55_8G050000, GQ55_4G345600
  Homologues of NAD dependent epimerase/dehydratase family protein (LOC_OS06G08810.1) = any of GQ55_6G238100, GQ55_4G312300
Leads to: step 2

Step 2. GDP-L-fucose synthase
Equation: NADPH [cytosol] + GDP-4-dehydro-6-deoxy-D-mannose [cytoplasm] => NADP+ [cytosol] + GDP-Fuc [cytosol]
Catalysed by: GQ55_4G064700 [cytosol], GDP-L-fucose synthase activity (EC 1.1.1.271)
Where:
  GDP-Fuc = GDP-L-fucose

Members (14): GQ55_1G418600, GQ55_2G022100, GQ55_2G310900, GQ55_4G064700, GQ55_4G312300, GQ55_4G345600, GQ55_6G238100, GQ55_7G284500, GQ55_8G050000, GQ55_9G506400, GQ55_9G522400, GQ55_9G522500, GQ55_9G541700, GQ55_9G587500